Carbohydrates and related molecules in Magnetococcus marinus MC 1
Subsystem of EMBL GEMs Magnetococcus marinus MC 1, a genome-scale metabolic model of Magnetococcus marinus MC 1. It holds 3 reactions and 1 gene.
The model file names no subsystems; reactions are grouped by the subsystem or pathway that their identifiers have in BiGG, VMH, KEGG or MetaCyc, so a group may be only a fragment of its pathway.

reaction | equation | compartment | EC | gene rule | PMID
ALDD3: Aldehyde dehydrogenase  propanal  NAD | H2O + NAD+ + Propanal → 2 H+ + NADH + Propionate (n-C3:0) | cytosol | - | WP_011712508.1 | -
FORAMD | H2O + Formamide → Formate + Ammonium | cytosol | 3.5.1.49 | - | -
INSCR: Inositol catabolic reactions  lumped | ATP + 2-Inosose → ADP + Dihydroxyacetone phosphate + 2 H+ + Malonate semialdehyde | cytosol | - | - | -